# Phosphotransferase system (PTS) - Uruburuella testudinis
KEGG pathway ute02060
Organism: Uruburuella testudinis (Prokaryotes > Bacteria > Betaproteobacteria > Uruburuella)
Derived from the reference map by orthology, which does not show that the pathway is active here.
Only part of this genome's gene assignments is listed here.
Class: Environmental Information Processing > Membrane transport

[Interactions and regulation (reference wiring, genes placed by orthology)]
  D-Mannose is linked to LVJ83_11295 [manXa] (relation type not given).
  LVJ83_11295 [manXa] is linked to D-Mannose 6-phosphate (relation type not given).
  Nitrogen is linked to ptsN (relation type not given).

[Genes]
  LVJ83_11295: PTS mannose transporter subunit IIA [K02793; EC 2.7.1.191]
  ptsN (LVJ83_10550): nitrogen PTS system EIIA component [K02806; EC 2.7.1.-]
  ptsP (LVJ83_11305): phosphoenolpyruvate--protein phosphotransferase [K08483; EC 2.7.3.9]
